Organism: Sediminibacillus halophilus. Proteins placed by automatic annotation (unreviewed entries).

Sub-pathway: glutaryl-CoA from L-lysine
Step 6 of 6: dihydrolipoyllysine-residue succinyltransferase (EC 2.3.1.61). Genes: SAMN05216244_3396 (A0A1G9W2R6)
  N(6)-[(R)-dihydrolipoyl]-L-lysyl-[protein] + succinyl-CoA = N(6)-[(R)-S(8)-succinyldihydrolipoyl]-L-lysyl-[protein] + CoA [RHEA:15213]

Pathway: L-lysine degradation via saccharopine pathway (amino-acid degradation) in Sediminibacillus halophilus.
